# Alanine, aspartate and glutamate metabolism - Deinococcus irradiatisoli
KEGG pathway dez00250
Organism: Deinococcus irradiatisoli (Prokaryotes > Bacteria > Deinococcota > Deinococcus)
Genes are placed on KEGG's reference pathway by orthology. The organism may not use every step.
Class: Metabolism > Amino acid metabolism

[Reactions]
* 4-Aminobutanoate <=> Succinate semialdehyde. 4-Aminobutanoate + 2-Oxoglutarate <=> Succinate semialdehyde + L-Glutamate (R01648, EC 2.6.1.19). Catalysed by 4-aminobutyrate aminotransferase: DKM44_08545.
* L-Glutamate <=> Ammonia + 2-Oxoglutarate. L-Glutamate + NAD+ + H2O <=> 2-Oxoglutarate + Ammonia + NADH + H+ (R00243, EC 1.4.1.3). Catalysed by glutamate dehydrogenase (NAD(P)+): DKM44_11320, DKM44_11325.
* L-Glutamate <=> Ammonia + 2-Oxoglutarate. L-Glutamate + NADP+ + H2O <=> 2-Oxoglutarate + Ammonia + NADPH + H+ (R00248, EC 1.4.1.3). Catalysed by glutamate dehydrogenase (NAD(P)+): DKM44_11320, DKM44_11325.
* L-Glutamate => L-Glutamine. ATP + L-Glutamate + Ammonia <=> ADP + Orthophosphate + L-Glutamine (R00253, EC 6.3.1.2). Catalysed by glutamine synthetase: DKM44_10895, DKM44_10900.
* L-Glutamine => Ammonia + L-Glutamate. L-Glutamine + H2O <=> L-Glutamate + Ammonia (R00256, EC 3.5.1.2, 6.3.5.5). Catalysed by carbamoyl-phosphate synthase large subunit: carB (DKM44_05510); carbamoyl-phosphate synthase small subunit: DKM44_06835; phosphoribosylformylglycinamidine synthase subunit PurQ / glutaminase: DKM44_04910.
* L-Glutamine => Carbamoyl phosphate. 2 ATP + L-Glutamine + HCO3- + H2O <=> 2 ADP + Orthophosphate + L-Glutamate + Carbamoyl phosphate (R00575, EC 6.3.5.5). Catalysed by carbamoyl-phosphate synthase large subunit: carB; carbamoyl-phosphate synthase small subunit: DKM44_06835.
* L-Glutamine => D-Glucosamine 6-phosphate. L-Glutamine + D-Fructose 6-phosphate <=> L-Glutamate + D-Glucosamine 6-phosphate (R00768, EC 2.6.1.16). Catalysed by glutamine---fructose-6-phosphate transaminase (isomerizing): DKM44_10455, glmS (DKM44_12125).
* L-Glutamine => 5-Phosphoribosylamine. 5-Phosphoribosylamine + Diphosphate + L-Glutamate <=> L-Glutamine + 5-Phospho-alpha-D-ribose 1-diphosphate + H2O (R01072, EC 2.4.2.14). Catalysed by amidophosphoribosyltransferase: purF (DKM44_04895).
* (S)-1-Pyrroline-5-carboxylate <=> L-Glutamate. (S)-1-Pyrroline-5-carboxylate + NAD+ + 2 H2O <=> L-Glutamate + NADH + H+ (R00707, EC 1.2.1.88). Catalysed by 1-pyrroline-5-carboxylate dehydrogenase: pruA (DKM44_06165), DKM44_08565.
* (S)-1-Pyrroline-5-carboxylate <=> L-Glutamate. (S)-1-Pyrroline-5-carboxylate + NADP+ + 2 H2O <=> L-Glutamate + NADPH + H+ (R00708, EC 1.2.1.88). Catalysed by 1-pyrroline-5-carboxylate dehydrogenase: pruA, DKM44_08565.
* Pyruvate => L-Alanine. L-Alanine + NAD+ + H2O <=> Pyruvate + Ammonia + NADH + H+ (R00396, EC 1.4.1.1). Catalysed by alanine dehydrogenase: ald (DKM44_11695).
* L-Alanine => Pyruvate. L-Alanine + Glyoxylate <=> Pyruvate + Glycine (R00369, EC 2.6.1.44). Catalysed by alanine-glyoxylate transaminase / serine-glyoxylate transaminase / serine-pyruvate transaminase: DKM44_07940.
* L-Aspartate <=> Oxaloacetate. L-Aspartate + 2-Oxoglutarate <=> Oxaloacetate + L-Glutamate (R00355, EC 2.6.1.1). Catalysed by aspartate aminotransferase: DKM44_06235.
* L-Asparagine => L-Aspartate. L-Asparagine + H2O <=> L-Aspartate + Ammonia (R00485, EC 3.5.1.1). Catalysed by L-asparaginase: DKM44_04980.
* L-Aspartate => N6-(1,2-Dicarboxyethyl)-AMP. GTP + IMP + L-Aspartate <=> GDP + Orthophosphate + N6-(1,2-Dicarboxyethyl)-AMP (R01135, EC 6.3.4.4). Catalysed by adenylosuccinate synthase: DKM44_02760.
* N6-(1,2-Dicarboxyethyl)-AMP => Fumarate. N6-(1,2-Dicarboxyethyl)-AMP <=> Fumarate + AMP (R01083, EC 4.3.2.2). Catalysed by adenylosuccinate lyase: DKM44_11580.
* L-Aspartate => N-Carbamoyl-L-aspartate. Carbamoyl phosphate + L-Aspartate <=> Orthophosphate + N-Carbamoyl-L-aspartate (R01397, EC 2.1.3.2). Catalysed by aspartate carbamoyltransferase catalytic subunit: DKM44_04590.
* L-Aspartate => N-(L-Arginino)succinate. ATP + L-Citrulline + L-Aspartate <=> AMP + Diphosphate + N-(L-Arginino)succinate (R01954, EC 6.3.4.5). Catalysed by argininosuccinate synthase: DKM44_07580.
* N-(L-Arginino)succinate => Fumarate. N-(L-Arginino)succinate <=> Fumarate + L-Arginine (R01086, EC 4.3.2.1). Catalysed by argininosuccinate lyase: argH (DKM44_07595).
